One subsystem of EMBL GEMs Citromicrobium bathyomarinum JL354, a genome-scale metabolic model of Citromicrobium bathyomarinum JL354: 137 reactions and 14 genes.
The model file names no subsystems; reactions are grouped by the subsystem or pathway that their identifiers have in BiGG, VMH, KEGG or MetaCyc, so a group may be only a fragment of its pathway.

1. Acyl-(acyl carrier protein):phosphate acyltransferase (C12:0)
   Dodecanoyl-ACP (n-C12:0ACP) + H+ + Phosphate -> Acyl carrier protein + Dodecanoly-phosphate (n-C12:0)  (cytosol)
   Genes: plsX [WP_010234377_1] or (plsX [WP_010234377_1] and MMEL_RS0114240 [WP_010239367_1])

2. Acyl-phosphate:glycerol-3-phosphate acyltransferase (C12:0)
   Dodecanoly-phosphate (n-C12:0) + Glycerol 3-phosphate -> 1-dodecanoyl-sn-glycerol 3-phosphate + H+ + Phosphate  (cytosol)
   Genes: plsY [WP_010237224_1]

3. 1-tetradecanoyl-sn-glycerol 3-phosphate O-acyltransferase (n-C12:0), EC 2.3.1.51
   1-dodecanoyl-sn-glycerol 3-phosphate + Dodecanoyl-ACP (n-C12:0ACP) -> Acyl carrier protein + 1,2-didodecanoyl-sn-glycerol 3-phosphate  (cytosol)
   Genes: MMEL_RS0106245 [WP_010236115_1]

4. CDP-diacylglycerol synthetase (n-C12:0), EC 2.7.7.41
   CTP + H+ + 1,2-didodecanoyl-sn-glycerol 3-phosphate -> CDP-1,2-didodecanoylglycerol + Diphosphate  (cytosol)
   Genes: MMEL_RS0114045 [WP_010239301_1]

5. Phosphatidylglycerol synthase (n-C12:0), EC 2.7.8.5
   CDP-1,2-didodecanoylglycerol + Glycerol 3-phosphate -> CMP + H+ + Phosphatidylglycerophosphate (didodecanoyl, n-C12:0)  (cytosol)
   Genes: pgsA [WP_010239353_1]

6. Phosphatidylserine syntase (n-C12:0), EC 2.7.8.8
   CDP-1,2-didodecanoylglycerol + L-Serine -> CMP + H+ + Phosphatidylserine (didodecanoyl, n-C12:0)  (cytosol)

7. Phosphatidylserine decarboxylase (n-C12:0), EC 4.1.1.65
   H+ + Phosphatidylserine (didodecanoyl, n-C12:0) -> CO2 + Phosphatidylethanolamine (didodecanoyl, n-C12:0)  (cytosol)
   Genes: MMEL_RS0114000 [WP_029140587_1]

8. Acylphosphatase (C12:0)
   Dodecanoly-phosphate (n-C12:0) + H2O -> Dodecanoate (n-C12:0) + 2 H+ + Phosphate  (cytosol)
   Genes: WP_010238283.1

9. 2-acyl-glycerophospho-ethanolamine acyltransferase (n-C12:0)
   2-Acyl-sn-glycero-3-phosphoethanolamine (n-C12:0) + ATP + Dodecanoate (n-C12:0) -> AMP + Phosphatidylethanolamine (didodecanoyl, n-C12:0) + Diphosphate  (cytosol)
   Genes: MMEL_RS0114195 [WP_029140599_1]

10. 2-acyl-glycerophospho-glycerol acyltransferase (n-C12:0)
   2-Acyl-sn-glycero-3-phosphoglycerol (n-C12:0) + ATP + Dodecanoate (n-C12:0) -> AMP + Phosphatidylglycerol (didodecanoyl, n-C12:0) + Diphosphate  (cytosol)
   Genes: MMEL_RS0114195 [WP_029140599_1]

11. Acyl-(acyl carrier protein):phosphate acyltransferase (C14:0)
   H+ + Myristoyl-ACP (n-C14:0ACP) + Phosphate -> Acyl carrier protein + Tetradecanoyl-phosphate (n-C14:0)  (cytosol)
   Genes: plsX [WP_010234377_1] or (plsX [WP_010234377_1] and MMEL_RS0114240 [WP_010239367_1])

12. Acyl-phosphate:glycerol-3-phosphate acyltransferase (C14:0)
   Glycerol 3-phosphate + Tetradecanoyl-phosphate (n-C14:0) -> 1-tetradecanoyl-sn-glycerol 3-phosphate + H+ + Phosphate  (cytosol)
   Genes: plsY [WP_010237224_1]

13. 1-tetradecanoyl-sn-glycerol 3-phosphate O-acyltransferase (n-C14:0), EC 2.3.1.51
   1-tetradecanoyl-sn-glycerol 3-phosphate + Myristoyl-ACP (n-C14:0ACP) -> Acyl carrier protein + 1,2-ditetradecanoyl-sn-glycerol 3-phosphate  (cytosol)
   Genes: MMEL_RS0106245 [WP_010236115_1]

14. CDP-diacylglycerol synthetase (n-C14:0), EC 2.7.7.41
   CTP + H+ + 1,2-ditetradecanoyl-sn-glycerol 3-phosphate -> CDP-1,2-ditetradecanoylglycerol + Diphosphate  (cytosol)
   Genes: MMEL_RS0114045 [WP_010239301_1]

15. Phosphatidylglycerol synthase (n-C14:0)
   CDP-1,2-ditetradecanoylglycerol + Glycerol 3-phosphate -> CMP + H+ + Phosphatidylglycerophosphate (ditetradecanoyl, n-C14:0)  (cytosol)
   Genes: pgsA [WP_010239353_1]

16. Phosphatidylserine syntase (n-C14:0)
   CDP-1,2-ditetradecanoylglycerol + L-Serine -> CMP + H+ + Phosphatidylserine (ditetradecanoyl, n-C14:0)  (cytosol)

17. Phosphatidylserine decarboxylase (n-C14:0)
   H+ + Phosphatidylserine (ditetradecanoyl, n-C14:0) -> CO2 + Phosphatidylethanolamine (ditetradecanoyl, n-C14:0)  (cytosol)
   Genes: MMEL_RS0114000 [WP_029140587_1]

18. Acylphosphatase (C14:0)
   H2O + Tetradecanoyl-phosphate (n-C14:0) -> 2 H+ + Phosphate + Tetradecanoate (n-C14:0)  (cytosol)
   Genes: WP_010238283.1

19. 2-acyl-glycerophospho-ethanolamine acyltransferase (n-C14:0)
   2-Acyl-sn-glycero-3-phosphoethanolamine (n-C14:0) + ATP + Tetradecanoate (n-C14:0) -> AMP + Phosphatidylethanolamine (ditetradecanoyl, n-C14:0) + Diphosphate  (cytosol)
   Genes: MMEL_RS0114195 [WP_029140599_1]

20. 2-acyl-glycerophospho-glycerol acyltransferase (n-C14:0)
   2-Acyl-sn-glycero-3-phosphoglycerol (n-C14:0) + ATP + Tetradecanoate (n-C14:0) -> AMP + Phosphatidylglycerol (ditetradecanoyl, n-C14:0) + Diphosphate  (cytosol)
   Genes: MMEL_RS0114195 [WP_029140599_1]

21. Acyl-(acyl carrier protein):phosphate acyltransferase (C14:1)
   H+ + Phosphate + Cis-tetradec-7-enoyl-[acyl-carrier protein] (n-C14:1) -> Acyl carrier protein + Tetradecanoyl-phosphate (n-C14:1)  (cytosol)
   Genes: plsX [WP_010234377_1] or (plsX [WP_010234377_1] and MMEL_RS0114240 [WP_010239367_1])

22. Acyl-phosphate:glycerol-3-phosphate acyltransferase (C14:1)
   Glycerol 3-phosphate + Tetradecanoyl-phosphate (n-C14:1) -> 1-tetradec-7-enoyl-sn-glycerol 3-phosphate + H+ + Phosphate  (cytosol)
   Genes: plsY [WP_010237224_1]

23. 1-tetradec-7-enoyl-sn-glycerol 3-phosphate O-acyltransferase (n-C14:1), EC 2.3.1.51
   1-tetradec-7-enoyl-sn-glycerol 3-phosphate + Cis-tetradec-7-enoyl-[acyl-carrier protein] (n-C14:1) -> Acyl carrier protein + 1,2-ditetradec-7-enoyl-sn-glycerol 3-phosphate  (cytosol)
   Genes: MMEL_RS0106245 [WP_010236115_1]

24. CDP-diacylglycerol synthetase (n-C14:1), EC 2.7.7.41
   CTP + H+ + 1,2-ditetradec-7-enoyl-sn-glycerol 3-phosphate -> CDP-1,2-ditetradec-7-enoylglycerol + Diphosphate  (cytosol)
   Genes: MMEL_RS0114045 [WP_010239301_1]

25. Phosphatidylglycerol synthase (n-C14:1)
   CDP-1,2-ditetradec-7-enoylglycerol + Glycerol 3-phosphate -> CMP + H+ + Phosphatidylglycerophosphate (ditetradec-7-enoyl, n-C14:1)  (cytosol)
   Genes: pgsA [WP_010239353_1]

26. Phosphatidylserine syntase (n-C14:1)
   CDP-1,2-ditetradec-7-enoylglycerol + L-Serine -> CMP + H+ + Phosphatidylserine (ditetradec-7-enoyl, n-C14:1)  (cytosol)

27. Phosphatidylserine decarboxylase (n-C14:1)
   H+ + Phosphatidylserine (ditetradec-7-enoyl, n-C14:1) -> CO2 + Phosphatidylethanolamine (ditetradec-7-enoyl, n-C14:1)  (cytosol)
   Genes: MMEL_RS0114000 [WP_029140587_1]

28. Acylphosphatase (C14:1)
   H2O + Tetradecanoyl-phosphate (n-C14:1) -> 2 H+ + Phosphate + Tetradecenoate (n-C14:1)  (cytosol)
   Genes: WP_010238283.1

29. 2-acyl-glycerophospho-ethanolamine acyltransferase (n-C14:1)
   2-Acyl-sn-glycero-3-phosphoethanolamine (n-C14:1) + ATP + Tetradecenoate (n-C14:1) -> AMP + Phosphatidylethanolamine (ditetradec-7-enoyl, n-C14:1) + Diphosphate  (cytosol)
   Genes: MMEL_RS0114195 [WP_029140599_1]

30. 2-acyl-glycerophospho-glycerol acyltransferase (n-C14:1)
   2-Acyl-sn-glycero-3-phosphoglycerol (n-C14:1) + ATP + Tetradecenoate (n-C14:1) -> AMP + Phosphatidylglycerol (ditetradec-7-enoyl, n-C14:1) + Diphosphate  (cytosol)
   Genes: MMEL_RS0114195 [WP_029140599_1]

31. Acyl-(acyl carrier protein):phosphate acyltransferase (C16:0)
   H+ + Palmitoyl-ACP (n-C16:0ACP) + Phosphate -> Acyl carrier protein + Hexadecanoyl-phosphate (n-C16:0)  (cytosol)
   Genes: plsX [WP_010234377_1] or (plsX [WP_010234377_1] and MMEL_RS0114240 [WP_010239367_1])

32. Acyl-phosphate:glycerol-3-phosphate acyltransferase (C16:0)
   Glycerol 3-phosphate + Hexadecanoyl-phosphate (n-C16:0) -> 1-hexadecanoyl-sn-glycerol 3-phosphate + H+ + Phosphate  (cytosol)
   Genes: plsY [WP_010237224_1]

33. 1-hexadecanoyl-sn-glycerol 3-phosphate O-acyltransferase (n-C16:0), EC 2.3.1.51
   1-hexadecanoyl-sn-glycerol 3-phosphate + Palmitoyl-ACP (n-C16:0ACP) -> Acyl carrier protein + 1,2-dihexadecanoyl-sn-glycerol 3-phosphate  (cytosol)
   Genes: MMEL_RS0106245 [WP_010236115_1]

34. CDP-diacylglycerol synthetase (n-C16:0), EC 2.7.7.41
   CTP + H+ + 1,2-dihexadecanoyl-sn-glycerol 3-phosphate -> CDP-1,2-dihexadecanoylglycerol + Diphosphate  (cytosol)
   Genes: MMEL_RS0114045 [WP_010239301_1]

35. Phosphatidylglycerol synthase (n-C16:0), EC 2.7.8.5
   CDP-1,2-dihexadecanoylglycerol + Glycerol 3-phosphate -> CMP + H+ + Phosphatidylglycerophosphate (dihexadecanoyl, n-C16:0)  (cytosol)
   Genes: pgsA [WP_010239353_1]

36. Phosphatidylserine syntase (n-C16:0), EC 2.7.8.8
   CDP-1,2-dihexadecanoylglycerol + L-Serine -> CMP + H+ + Phosphatidylserine (dihexadecanoyl, n-C16:0)  (cytosol)

37. Phosphatidylserine decarboxylase (n-C16:0), EC 4.1.1.65
   H+ + Phosphatidylserine (dihexadecanoyl, n-C16:0) -> CO2 + Phosphatidylethanolamine (dihexadecanoyl, n-C16:0)  (cytosol)
   Genes: MMEL_RS0114000 [WP_029140587_1]

38. Acylphosphatase (C16:0)
   H2O + Hexadecanoyl-phosphate (n-C16:0) -> 2 H+ + Hexadecanoate (n-C16:0) + Phosphate  (cytosol)
   Genes: WP_010238283.1

39. 2-acyl-glycerophospho-ethanolamine acyltransferase (n-C16:0), EC 2.3.1.40
   2-Acyl-sn-glycero-3-phosphoethanolamine (n-C16:0) + ATP + Hexadecanoate (n-C16:0) -> AMP + Phosphatidylethanolamine (dihexadecanoyl, n-C16:0) + Diphosphate  (cytosol)
   Genes: MMEL_RS0114195 [WP_029140599_1]

40. 2-acyl-glycerophospho-glycerol acyltransferase (n-C16:0)
   2-Acyl-sn-glycero-3-phosphoglycerol (n-C16:0) + ATP + Hexadecanoate (n-C16:0) -> AMP + Phosphatidylglycerol (dihexadecanoyl, n-C16:0) + Diphosphate  (cytosol)
   Genes: MMEL_RS0114195 [WP_029140599_1]

41. Acyl-(acyl carrier protein):phosphate acyltransferase (C16:1)
   H+ + Cis-hexadec-9-enoyl-[acyl-carrier protein] (n-C16:1) + Phosphate -> Acyl carrier protein + Hexadecanoyl-phosphate (n-C16:1)  (cytosol)
   Genes: plsX [WP_010234377_1] or (plsX [WP_010234377_1] and MMEL_RS0114240 [WP_010239367_1])

42. Acyl-phosphate:glycerol-3-phosphate acyltransferase (C16:1)
   Glycerol 3-phosphate + Hexadecanoyl-phosphate (n-C16:1) -> 1-hexadec-9-enoyl-sn-glycerol 3-phosphate + H+ + Phosphate  (cytosol)
   Genes: plsY [WP_010237224_1]

43. 1-hexadec-7-enoyl-sn-glycerol 3-phosphate O-acyltransferase (n-C16:1), EC 2.3.1.51
   1-hexadec-9-enoyl-sn-glycerol 3-phosphate + Cis-hexadec-9-enoyl-[acyl-carrier protein] (n-C16:1) -> Acyl carrier protein + 1,2-dihexadec-9-enoyl-sn-glycerol 3-phosphate  (cytosol)
   Genes: MMEL_RS0106245 [WP_010236115_1]

44. CDP-diacylglycerol synthetase (n-C16:1), EC 2.7.7.41
   CTP + H+ + 1,2-dihexadec-9-enoyl-sn-glycerol 3-phosphate -> CDP-1,2-dihexadec-9-enoylglycerol + Diphosphate  (cytosol)
   Genes: MMEL_RS0114045 [WP_010239301_1]

45. Phosphatidylglycerol synthase (n-C16:1), EC 2.7.8.5
   CDP-1,2-dihexadec-9-enoylglycerol + Glycerol 3-phosphate -> CMP + H+ + Phosphatidylglycerophosphate (dihexadec-9-enoyl, n-C16:1)  (cytosol)
   Genes: pgsA [WP_010239353_1]

46. Phosphatidylserine syntase (n-C16:1), EC 2.7.8.8
   CDP-1,2-dihexadec-9-enoylglycerol + L-Serine -> CMP + H+ + Phosphatidylserine (dihexadec-9-enoyl, n-C16:1)  (cytosol)

47. Phosphatidylserine decarboxylase (n-C16:1), EC 4.1.1.65
   H+ + Phosphatidylserine (dihexadec-9-enoyl, n-C16:1) -> CO2 + Phosphatidylethanolamine (dihexadec-9enoyl, n-C16:1)  (cytosol)
   Genes: MMEL_RS0114000 [WP_029140587_1]

48. Acylphosphatase (C16:1)
   H2O + Hexadecanoyl-phosphate (n-C16:1) -> 2 H+ + Hexadecenoate (n-C16:1) + Phosphate  (cytosol)
   Genes: WP_010238283.1

49. 2-acyl-glycerophospho-ethanolamine acyltransferase (n-C16:1)
   2-Acyl-sn-glycero-3-phosphoethanolamine (n-C16:1) + ATP + Hexadecenoate (n-C16:1) -> AMP + Phosphatidylethanolamine (dihexadec-9enoyl, n-C16:1) + Diphosphate  (cytosol)
   Genes: MMEL_RS0114195 [WP_029140599_1]

50. 2-acyl-glycerophospho-glycerol acyltransferase (n-C16:1)
   2-Acyl-sn-glycero-3-phosphoglycerol (n-C16:1) + ATP + Hexadecenoate (n-C16:1) -> AMP + Phosphatidylglycerol (dihexadec-9-enoyl, n-C16:1) + Diphosphate  (cytosol)
   Genes: MMEL_RS0114195 [WP_029140599_1]

51. Acyl-(acyl carrier protein):phosphate acyltransferase (C18:0)
   H+ + Octadecanoyl-ACP (n-C18:0ACP) + Phosphate -> Acyl carrier protein + Octadecanoyl-phosphate (n-C18:0)  (cytosol)
   Genes: plsX [WP_010234377_1] or (plsX [WP_010234377_1] and MMEL_RS0114240 [WP_010239367_1])

52. Acyl-phosphate:glycerol-3-phosphate acyltransferase (C18:0)
   Glycerol 3-phosphate + Octadecanoyl-phosphate (n-C18:0) -> 1-octadecanoyl-sn-glycerol 3-phosphate + H+ + Phosphate  (cytosol)
   Genes: plsY [WP_010237224_1]

53. 1-octadecanoyl-sn-glycerol 3-phosphate O-acyltransferase (n-C18:0), EC 2.3.1.51
   1-octadecanoyl-sn-glycerol 3-phosphate + Octadecanoyl-ACP (n-C18:0ACP) -> Acyl carrier protein + 1,2-dioctadecanoyl-sn-glycerol 3-phosphate  (cytosol)
   Genes: MMEL_RS0106245 [WP_010236115_1]

54. CDP-diacylglycerol synthetase (n-C18:0), EC 2.7.7.41
   CTP + H+ + 1,2-dioctadecanoyl-sn-glycerol 3-phosphate -> CDP-1,2-dioctadecanoylglycerol + Diphosphate  (cytosol)
   Genes: MMEL_RS0114045 [WP_010239301_1]

55. Phosphatidylglycerol synthase (n-C18:0), EC 2.7.8.5
   CDP-1,2-dioctadecanoylglycerol + Glycerol 3-phosphate -> CMP + H+ + Phosphatidylglycerophosphate (dioctadecanoyl, n-C18:0)  (cytosol)
   Genes: pgsA [WP_010239353_1]

56. Phosphatidylserine syntase (n-C18:0), EC 2.7.8.8
   CDP-1,2-dioctadecanoylglycerol + L-Serine -> CMP + H+ + Phosphatidylserine (dioctadecanoyl, n-C18:0)  (cytosol)

57. Phosphatidylserine decarboxylase (n-C18:0), EC 4.1.1.65
   H+ + Phosphatidylserine (dioctadecanoyl, n-C18:0) -> CO2 + Phosphatidylethanolamine (dioctadecanoyl, n-C18:0)  (cytosol)
   Genes: MMEL_RS0114000 [WP_029140587_1]

58. Acylphosphatase (C18:0)
   H2O + Octadecanoyl-phosphate (n-C18:0) -> 2 H+ + Octadecanoate (n-C18:0) + Phosphate  (cytosol)
   Genes: WP_010238283.1

59. 2-acyl-glycerophospho-ethanolamine acyltransferase (n-C18:0), EC 2.3.1.40
   2-Acyl-sn-glycero-3-phosphoethanolamine (n-C18:0) + ATP + Octadecanoate (n-C18:0) -> AMP + Phosphatidylethanolamine (dioctadecanoyl, n-C18:0) + Diphosphate  (cytosol)
   Genes: MMEL_RS0114195 [WP_029140599_1]

60. 2-acyl-glycerophospho-glycerol acyltransferase (n-C18:0)
   2-Acyl-sn-glycero-3-phosphoglycerol (n-C18:0) + ATP + Octadecanoate (n-C18:0) -> AMP + Phosphatidylglycerol (dioctadecanoyl, n-C18:0) + Diphosphate  (cytosol)
   Genes: MMEL_RS0114195 [WP_029140599_1]

61. Acyl-(acyl carrier protein):phosphate acyltransferase (C18:1)
   H+ + Cis-octadec-11-enoyl-[acyl-carrier protein] (n-C18:1) + Phosphate -> Acyl carrier protein + Octadecanoyl-phosphate (n-C18:1)  (cytosol)
   Genes: plsX [WP_010234377_1] or (plsX [WP_010234377_1] and MMEL_RS0114240 [WP_010239367_1])

62. Acyl-phosphate:glycerol-3-phosphate acyltransferase (C18:1)
   Glycerol 3-phosphate + Octadecanoyl-phosphate (n-C18:1) -> 1-octadec-11-enoyl-sn-glycerol 3-phosphate + H+ + Phosphate  (cytosol)
   Genes: plsY [WP_010237224_1]

63. 1-octadec-7-enoyl-sn-glycerol 3-phosphate O-acyltransferase (n-C18:1), EC 2.3.1.51
   1-octadec-11-enoyl-sn-glycerol 3-phosphate + Cis-octadec-11-enoyl-[acyl-carrier protein] (n-C18:1) -> Acyl carrier protein + 1,2-dioctadec-11-enoyl-sn-glycerol 3-phosphate  (cytosol)
   Genes: MMEL_RS0106245 [WP_010236115_1]

64. CDP-diacylglycerol synthetase (n-C18:1), EC 2.7.7.41
   CTP + H+ + 1,2-dioctadec-11-enoyl-sn-glycerol 3-phosphate -> CDP-1,2-dioctadec-11-enoylglycerol + Diphosphate  (cytosol)
   Genes: MMEL_RS0114045 [WP_010239301_1]

65. Phosphatidylglycerol synthase (n-C18:1), EC 2.7.8.5
   CDP-1,2-dioctadec-11-enoylglycerol + Glycerol 3-phosphate -> CMP + H+ + Phosphatidylglycerophosphate (dioctadec-11-enoyl, n-C18:1)  (cytosol)
   Genes: pgsA [WP_010239353_1]

66. Phosphatidylserine syntase (n-C18:1), EC 2.7.8.8
   CDP-1,2-dioctadec-11-enoylglycerol + L-Serine -> CMP + H+ + Phosphatidylserine (dioctadec-11-enoyl, n-C18:1)  (cytosol)

67. Phosphatidylserine decarboxylase (n-C18:1), EC 4.1.1.65
   H+ + Phosphatidylserine (dioctadec-11-enoyl, n-C18:1) -> CO2 + Phosphatidylethanolamine (dioctadec-11-enoyl, n-C18:1)  (cytosol)
   Genes: MMEL_RS0114000 [WP_029140587_1]

68. Acylphosphatase (C18:1)
   H2O + Octadecanoyl-phosphate (n-C18:1) -> 2 H+ + Octadecenoate (n-C18:1) + Phosphate  (cytosol)
   Genes: WP_010238283.1

69. 2-acyl-glycerophospho-ethanolamine acyltransferase (n-C18:1)
   2-Acyl-sn-glycero-3-phosphoethanolamine (n-C18:1) + ATP + Octadecenoate (n-C18:1) -> AMP + Phosphatidylethanolamine (dioctadec-11-enoyl, n-C18:1) + Diphosphate  (cytosol)
   Genes: MMEL_RS0114195 [WP_029140599_1]

70. 2-acyl-glycerophospho-glycerol acyltransferase (n-C18:1)
   2-Acyl-sn-glycero-3-phosphoglycerol (n-C18:1) + ATP + Octadecenoate (n-C18:1) -> AMP + Phosphatidylglycerol (dioctadec-11-enoyl, n-C18:1) + Diphosphate  (cytosol)
   Genes: MMEL_RS0114195 [WP_029140599_1]

71. Lysophospholipase L2 (2-acylglycerophosphotidate, n-C12:0), EC 3.1.1.5
   2-dodecanoyl-sn-glycerol 3-phosphate + H2O -> Dodecanoate (n-C12:0) + Glycerol 3-phosphate + 2 H+  (cytosol)
   Genes: MMEL_RS0113110 [WP_010238947_1]

72. Glycerol-3-phosphate dehydrogenase (NAD), EC 1.1.1.94
   Glycerol 3-phosphate + NAD+ <-> Dihydroxyacetone phosphate + H+ + NADH  (cytosol)
   Genes: MMEL_RS0101900 [WP_010234131_1]

73. Glycerol-3-phosphate dehydrogenase (NADP), EC 1.1.1.94
   Dihydroxyacetone phosphate + H+ + NADPH -> Glycerol 3-phosphate + NADP+  (cytosol)
   Genes: MMEL_RS0101900 [WP_010234131_1]

74. Lysophospholipase L2 (2-acylglycerophosphotidate, n-C14:0), EC 3.1.1.5
   2-tetradecanoyl-sn-glycerol 3-phosphate + H2O -> Glycerol 3-phosphate + 2 H+ + Tetradecanoate (n-C14:0)  (cytosol)
   Genes: MMEL_RS0113110 [WP_010238947_1]

75. Lysophospholipase L2 (2-acylglycerophosphotidate, n-C14:1), EC 3.1.1.5
   2-tetradec-7-enoyl-sn-glycerol 3-phosphate + H2O -> Glycerol 3-phosphate + 2 H+ + Tetradecenoate (n-C14:1)  (cytosol)
   Genes: MMEL_RS0113110 [WP_010238947_1]

76. Lysophospholipase L2 (2-acylglycerophosphotidate, n-C16:0), EC 3.1.1.5
   2-hexadecanoyl-sn-glycerol 3-phosphate + H2O -> Glycerol 3-phosphate + 2 H+ + Hexadecanoate (n-C16:0)  (cytosol)
   Genes: MMEL_RS0113110 [WP_010238947_1]

77. Lysophospholipase L2 (2-acylglycerophosphotidate, n-C16:1)
   2-hexadec-9-enoyl-sn-glycerol 3-phosphate + H2O -> Glycerol 3-phosphate + 2 H+ + Hexadecenoate (n-C16:1)  (cytosol)
   Genes: MMEL_RS0113110 [WP_010238947_1]

78. Lysophospholipase L2 (2-acylglycerophosphotidate, n-C18:0), EC 3.1.1.5
   2-octadecanoyl-sn-glycerol 3-phosphate + H2O -> Glycerol 3-phosphate + 2 H+ + Octadecanoate (n-C18:0)  (cytosol)
   Genes: MMEL_RS0113110 [WP_010238947_1]

79. Lysophospholipase L2 (2-acylglycerophosphotidate, n-C18:1)
   2-octadec-11-enoyl-sn-glycerol 3-phosphate + H2O -> Glycerol 3-phosphate + 2 H+ + Octadecenoate (n-C18:1)  (cytosol)
   Genes: MMEL_RS0113110 [WP_010238947_1]

80. Lysophospholipase L2 (2-acylglycerophosphoethanolamine, n-C12:0)
   2-Acyl-sn-glycero-3-phosphoethanolamine (n-C12:0) + H2O -> Dodecanoate (n-C12:0) + Sn-Glycero-3-phosphoethanolamine + H+  (cytosol)
   Genes: MMEL_RS0113110 [WP_010238947_1]

81. Glycerophosphodiester phosphodiesterase (Glycerophosphoethanolamine), EC 3.1.4.46
   Sn-Glycero-3-phosphoethanolamine + H2O -> Ethanolamine + Glycerol 3-phosphate + H+  (cytosol)
   Genes: WP_010233175.1

82. Lysophospholipase L2 (2-acylglycerophosphoethanolamine, n-C14:0)
   2-Acyl-sn-glycero-3-phosphoethanolamine (n-C14:0) + H2O -> Sn-Glycero-3-phosphoethanolamine + H+ + Tetradecanoate (n-C14:0)  (cytosol)
   Genes: MMEL_RS0113110 [WP_010238947_1]

83. Lysophospholipase L2 (2-acylglycerophosphoethanolamine, n-C14:1)
   2-Acyl-sn-glycero-3-phosphoethanolamine (n-C14:1) + H2O -> Sn-Glycero-3-phosphoethanolamine + H+ + Tetradecenoate (n-C14:1)  (cytosol)
   Genes: MMEL_RS0113110 [WP_010238947_1]

84. Lysophospholipase L2 (2-acylglycerophosphoethanolamine, n-C16:0), EC 3.1.1.5
   2-Acyl-sn-glycero-3-phosphoethanolamine (n-C16:0) + H2O -> Sn-Glycero-3-phosphoethanolamine + H+ + Hexadecanoate (n-C16:0)  (cytosol)
   Genes: MMEL_RS0113110 [WP_010238947_1]

85. Lysophospholipase L2 (2-acylglycerophosphoethanolamine, n-C16:1)
   2-Acyl-sn-glycero-3-phosphoethanolamine (n-C16:1) + H2O -> Sn-Glycero-3-phosphoethanolamine + H+ + Hexadecenoate (n-C16:1)  (cytosol)
   Genes: MMEL_RS0113110 [WP_010238947_1]

86. Lysophospholipase L2 (2-acylglycerophosphoethanolamine, n-C18:0), EC 3.1.1.5
   2-Acyl-sn-glycero-3-phosphoethanolamine (n-C18:0) + H2O -> Sn-Glycero-3-phosphoethanolamine + H+ + Octadecanoate (n-C18:0)  (cytosol)
   Genes: MMEL_RS0113110 [WP_010238947_1]

87. Lysophospholipase L2 (2-acylglycerophosphoethanolamine, n-C18:1)
   2-Acyl-sn-glycero-3-phosphoethanolamine (n-C18:1) + H2O -> Sn-Glycero-3-phosphoethanolamine + H+ + Octadecenoate (n-C18:1)  (cytosol)
   Genes: MMEL_RS0113110 [WP_010238947_1]

88. Lysophospholipase L2 (2-acylglycerophosphoglycerol, n-C12:0)
   2-Acyl-sn-glycero-3-phosphoglycerol (n-C12:0) + H2O -> Dodecanoate (n-C12:0) + Glycerophosphoglycerol + H+  (cytosol)
   Genes: MMEL_RS0113110 [WP_010238947_1]

89. Glycerophosphodiester phosphodiesterase (Glycerophosphoglycerol), EC 3.1.4.46
   Glycerophosphoglycerol + H2O -> Glycerol + Glycerol 3-phosphate + H+  (cytosol)

90. Lysophospholipase L2 (2-acylglycerophosphoglycerol, n-C14:0)
   2-Acyl-sn-glycero-3-phosphoglycerol (n-C14:0) + H2O -> Glycerophosphoglycerol + H+ + Tetradecanoate (n-C14:0)  (cytosol)
   Genes: MMEL_RS0113110 [WP_010238947_1]

91. Lysophospholipase L2 (2-acylglycerophosphoglycerol, n-C14:1)
   2-Acyl-sn-glycero-3-phosphoglycerol (n-C14:1) + H2O -> Glycerophosphoglycerol + H+ + Tetradecenoate (n-C14:1)  (cytosol)
   Genes: MMEL_RS0113110 [WP_010238947_1]

92. Lysophospholipase L2 (2-acylglycerophosphoglycerol, n-C16:0)
   2-Acyl-sn-glycero-3-phosphoglycerol (n-C16:0) + H2O -> Glycerophosphoglycerol + H+ + Hexadecanoate (n-C16:0)  (cytosol)
   Genes: MMEL_RS0113110 [WP_010238947_1]

93. Lysophospholipase L2 (2-acylglycerophosphoglycerol, n-C16:1)
   2-Acyl-sn-glycero-3-phosphoglycerol (n-C16:1) + H2O -> Glycerophosphoglycerol + H+ + Hexadecenoate (n-C16:1)  (cytosol)
   Genes: MMEL_RS0113110 [WP_010238947_1]

94. Lysophospholipase L2 (2-acylglycerophosphoglycerol, n-C18:0)
   2-Acyl-sn-glycero-3-phosphoglycerol (n-C18:0) + H2O -> Glycerophosphoglycerol + H+ + Octadecanoate (n-C18:0)  (cytosol)
   Genes: MMEL_RS0113110 [WP_010238947_1]

95. Lysophospholipase L2 (2-acylglycerophosphoglycerol, n-C18:1)
   2-Acyl-sn-glycero-3-phosphoglycerol (n-C18:1) + H2O -> Glycerophosphoglycerol + H+ + Octadecenoate (n-C18:1)  (cytosol)
   Genes: MMEL_RS0113110 [WP_010238947_1]

96. Phosphatidylglycerol phosphate phosphatase (periplasm, n-C14:0), EC 3.1.3.27
   H2O + Phosphatidylglycerophosphate (didodecanoyl, n-C12:0) -> Phosphatidylglycerol (didodecanoyl, n-C12:0) + Phosphate  (periplasm)

97. Cardiolipin synthase (periplasmic, n-C12:0)
   2 Phosphatidylglycerol (didodecanoyl, n-C12:0) <-> Cardiolipin (tetradodecanoyl, n-C12:0) + Glycerol  (periplasm)
   Genes: cls [WP_010236130_1]

98. Cardiolipin hydrolase (periplasm, n-C12:0)
   Cardiolipin (tetradodecanoyl, n-C12:0) + H2O -> H+ + 1,2-didodecanoyl-sn-glycerol 3-phosphate + Phosphatidylglycerol (didodecanoyl, n-C12:0)  (periplasm)

99. Phospholipase A1 (phosphatidate, n-C12:0) (periplasm), EC 3.1.1.32
   H2O + 1,2-didodecanoyl-sn-glycerol 3-phosphate -> 2-dodecanoyl-sn-glycerol 3-phosphate + Dodecanoate (n-C12:0)  (periplasm)
   Genes: MMEL_RS0107615 [WP_010236724_1]

100. Phospholipase A1 (phosphatidylglycerol, n-C12:0) (periplasm)
   H2O + Phosphatidylglycerol (didodecanoyl, n-C12:0) -> 2-Acyl-sn-glycero-3-phosphoglycerol (n-C12:0) + Dodecanoate (n-C12:0) + H+  (periplasm)
   Genes: MMEL_RS0107615 [WP_010236724_1]

101. Cardiolipin synthase (periplasmic, n-C14:0)
   2 Phosphatidylglycerol (ditetradecanoyl, n-C14:0) <-> Cardiolipin (tetratetradecanoyl, n-C14:0) + Glycerol  (periplasm)
   Genes: cls [WP_010236130_1]

102. Cardiolipin hydrolase (periplasm, n-C14:0)
   Cardiolipin (tetratetradecanoyl, n-C14:0) + H2O -> H+ + 1,2-ditetradecanoyl-sn-glycerol 3-phosphate + Phosphatidylglycerol (ditetradecanoyl, n-C14:0)  (periplasm)

103. Phospholipase A1 (phosphatidate, n-C14:0) (periplasm), EC 3.1.1.32
   H2O + 1,2-ditetradecanoyl-sn-glycerol 3-phosphate -> 2-tetradecanoyl-sn-glycerol 3-phosphate + Tetradecanoate (n-C14:0)  (periplasm)
   Genes: MMEL_RS0107615 [WP_010236724_1]

104. Phospholipase A1 (phosphatidylglycerol, n-C14:0) (periplasm)
   H2O + Phosphatidylglycerol (ditetradecanoyl, n-C14:0) -> 2-Acyl-sn-glycero-3-phosphoglycerol (n-C14:0) + H+ + Tetradecanoate (n-C14:0)  (periplasm)
   Genes: MMEL_RS0107615 [WP_010236724_1]

105. Cardiolipin synthase (periplasmic, n-C14:1)
   2 Phosphatidylglycerol (ditetradec-7-enoyl, n-C14:1) <-> Cardiolipin (tetratetradec-7-enoyl, n-C14:1) + Glycerol  (periplasm)
   Genes: cls [WP_010236130_1]

106. Cardiolipin hydrolase (periplasm, n-C14:1)
   Cardiolipin (tetratetradec-7-enoyl, n-C14:1) + H2O -> H+ + 1,2-ditetradec-7-enoyl-sn-glycerol 3-phosphate + Phosphatidylglycerol (ditetradec-7-enoyl, n-C14:1)  (periplasm)

107. Phospholipase A1 (phosphatidate, n-C14:1) (periplasm), EC 3.1.1.32
   H2O + 1,2-ditetradec-7-enoyl-sn-glycerol 3-phosphate -> 2-tetradec-7-enoyl-sn-glycerol 3-phosphate + Tetradecenoate (n-C14:1)  (periplasm)
   Genes: MMEL_RS0107615 [WP_010236724_1]

108. Phospholipase A1 (phosphatidylglycerol, n-C14:1) (periplasm)
   H2O + Phosphatidylglycerol (ditetradec-7-enoyl, n-C14:1) -> 2-Acyl-sn-glycero-3-phosphoglycerol (n-C14:1) + H+ + Tetradecenoate (n-C14:1)  (periplasm)
   Genes: MMEL_RS0107615 [WP_010236724_1]

109. Cardiolipin synthase (periplasmic, n-C16:0)
   2 Phosphatidylglycerol (dihexadecanoyl, n-C16:0) <-> Cardiolipin (tetrahexadecanoyl, n-C16:0) + Glycerol  (periplasm)
   Genes: cls [WP_010236130_1]

110. Cardiolipin hydrolase (periplasm, n-C16:0)
   Cardiolipin (tetrahexadecanoyl, n-C16:0) + H2O -> H+ + 1,2-dihexadecanoyl-sn-glycerol 3-phosphate + Phosphatidylglycerol (dihexadecanoyl, n-C16:0)  (periplasm)

111. Phospholipase A1 (phosphatidate, n-C16:0) (periplasm), EC 3.1.1.32
   H2O + 1,2-dihexadecanoyl-sn-glycerol 3-phosphate -> 2-hexadecanoyl-sn-glycerol 3-phosphate + Hexadecanoate (n-C16:0)  (periplasm)
   Genes: MMEL_RS0107615 [WP_010236724_1]

112. Phospholipase A1 (phosphatidylglycerol, n-C16:0) (periplasm)
   H2O + Phosphatidylglycerol (dihexadecanoyl, n-C16:0) -> 2-Acyl-sn-glycero-3-phosphoglycerol (n-C16:0) + H+ + Hexadecanoate (n-C16:0)  (periplasm)
   Genes: MMEL_RS0107615 [WP_010236724_1]

113. Cardiolipin synthase (periplasmic, n-C16:1)
   2 Phosphatidylglycerol (dihexadec-9-enoyl, n-C16:1) <-> Cardiolipin (tetrahexadec-9-enoyl, n-C16:1) + Glycerol  (periplasm)
   Genes: cls [WP_010236130_1]

114. Cardiolipin hydrolase (periplasm, n-C16:1)
   Cardiolipin (tetrahexadec-9-enoyl, n-C16:1) + H2O -> H+ + 1,2-dihexadec-9-enoyl-sn-glycerol 3-phosphate + Phosphatidylglycerol (dihexadec-9-enoyl, n-C16:1)  (periplasm)

115. Phospholipase A1 (phosphatidate, n-C16:1) (periplasm)
   H2O + 1,2-dihexadec-9-enoyl-sn-glycerol 3-phosphate -> 2-hexadec-9-enoyl-sn-glycerol 3-phosphate + Hexadecenoate (n-C16:1)  (periplasm)
   Genes: MMEL_RS0107615 [WP_010236724_1]

116. Phospholipase A1 (phosphatidylglycerol, n-C16:1) (periplasm)
   H2O + Phosphatidylglycerol (dihexadec-9-enoyl, n-C16:1) -> 2-Acyl-sn-glycero-3-phosphoglycerol (n-C16:1) + H+ + Hexadecenoate (n-C16:1)  (periplasm)
   Genes: MMEL_RS0107615 [WP_010236724_1]

117. Cardiolipin synthase (periplasmic, n-C18:0)
   2 Phosphatidylglycerol (dioctadecanoyl, n-C18:0) <-> Cardiolipin (tetraoctadecanoyl, n-C18:0) + Glycerol  (periplasm)
   Genes: cls [WP_010236130_1]

118. Cardiolipin hydrolase (periplasm, n-C18:0)
   Cardiolipin (tetraoctadecanoyl, n-C18:0) + H2O -> H+ + 1,2-dioctadecanoyl-sn-glycerol 3-phosphate + Phosphatidylglycerol (dioctadecanoyl, n-C18:0)  (periplasm)

119. Phospholipase A1 (phosphatidate, n-C18:0) (periplasm), EC 3.1.1.32
   H2O + 1,2-dioctadecanoyl-sn-glycerol 3-phosphate -> 2-octadecanoyl-sn-glycerol 3-phosphate + Octadecanoate (n-C18:0)  (periplasm)
   Genes: MMEL_RS0107615 [WP_010236724_1]

120. Phospholipase A1 (phosphatidylglycerol, n-C18:0) (periplasm)
   H2O + Phosphatidylglycerol (dioctadecanoyl, n-C18:0) -> 2-Acyl-sn-glycero-3-phosphoglycerol (n-C18:0) + H+ + Octadecanoate (n-C18:0)  (periplasm)
   Genes: MMEL_RS0107615 [WP_010236724_1]

121. Cardiolipin synthase (periplasmic, n-C18:1)
   2 Phosphatidylglycerol (dioctadec-11-enoyl, n-C18:1) <-> Cardiolipin (tetraoctadec-11-enoyl, n-C18:1) + Glycerol  (periplasm)
   Genes: cls [WP_010236130_1]

122. Cardiolipin hydrolase (periplasm, n-C18:1)
   Cardiolipin (tetraoctadec-11-enoyl, n-C18:1) + H2O -> H+ + 1,2-dioctadec-11-enoyl-sn-glycerol 3-phosphate + Phosphatidylglycerol (dioctadec-11-enoyl, n-C18:1)  (periplasm)

123. Phospholipase A1 (phosphatidate, n-C18:1) (periplasm)
   H2O + 1,2-dioctadec-11-enoyl-sn-glycerol 3-phosphate -> 2-octadec-11-enoyl-sn-glycerol 3-phosphate + Octadecenoate (n-C18:1)  (periplasm)
   Genes: MMEL_RS0107615 [WP_010236724_1]

124. Phospholipase A1 (phosphatidylglycerol, n-C18:1) (periplasm)
   H2O + Phosphatidylglycerol (dioctadec-11-enoyl, n-C18:1) -> 2-Acyl-sn-glycero-3-phosphoglycerol (n-C18:1) + H+ + Octadecenoate (n-C18:1)  (periplasm)
   Genes: MMEL_RS0107615 [WP_010236724_1]

125. Phosphatidylglycerol phosphate phosphatase (periplasm, n-C14:0)
   H2O + Phosphatidylglycerophosphate (ditetradecanoyl, n-C14:0) -> Phosphatidylglycerol (ditetradecanoyl, n-C14:0) + Phosphate  (periplasm)

126. Phosphatidylglycerol phosphate phosphatase (periplasm, n-C14:1)
   H2O + Phosphatidylglycerophosphate (ditetradec-7-enoyl, n-C14:1) -> Phosphatidylglycerol (ditetradec-7-enoyl, n-C14:1) + Phosphate  (periplasm)

127. Phosphatidylglycerol phosphate phosphatase (periplasm, n-C16:0), EC 3.1.3.27
   H2O + Phosphatidylglycerophosphate (dihexadecanoyl, n-C16:0) -> Phosphatidylglycerol (dihexadecanoyl, n-C16:0) + Phosphate  (periplasm)

128. Phosphatidylglycerol phosphate phosphatase (periplasm, n-C16:1), EC 3.1.3.27
   H2O + Phosphatidylglycerophosphate (dihexadec-9-enoyl, n-C16:1) -> Phosphatidylglycerol (dihexadec-9-enoyl, n-C16:1) + Phosphate  (periplasm)

129. Phosphatidylglycerol phosphate phosphatase (periplasm, n-C18:0), EC 3.1.3.27
   H2O + Phosphatidylglycerophosphate (dioctadecanoyl, n-C18:0) -> Phosphatidylglycerol (dioctadecanoyl, n-C18:0) + Phosphate  (periplasm)

130. Phosphatidylglycerol phosphate phosphatase (periplasm, n-C18:1), EC 3.1.3.27
   H2O + Phosphatidylglycerophosphate (dioctadec-11-enoyl, n-C18:1) -> Phosphatidylglycerol (dioctadec-11-enoyl, n-C18:1) + Phosphate  (periplasm)

131. Phospholipase A1 (phosphatidylethanolamine, n-C12:0) (periplasm)
   H2O + Phosphatidylethanolamine (didodecanoyl, n-C12:0) -> 2-Acyl-sn-glycero-3-phosphoethanolamine (n-C12:0) + Dodecanoate (n-C12:0) + H+  (periplasm)
   Genes: MMEL_RS0107615 [WP_010236724_1]

132. Phospholipase A1 (phosphatidylethanolamine, n-C14:0) (periplasm)
   H2O + Phosphatidylethanolamine (ditetradecanoyl, n-C14:0) -> 2-Acyl-sn-glycero-3-phosphoethanolamine (n-C14:0) + H+ + Tetradecanoate (n-C14:0)  (periplasm)
   Genes: MMEL_RS0107615 [WP_010236724_1]

133. Phospholipase A1 (phosphatidylethanolamine, n-C14:1) (periplasm)
   H2O + Phosphatidylethanolamine (ditetradec-7-enoyl, n-C14:1) -> 2-Acyl-sn-glycero-3-phosphoethanolamine (n-C14:1) + H+ + Tetradecenoate (n-C14:1)  (periplasm)
   Genes: MMEL_RS0107615 [WP_010236724_1]

134. Phospholipase A1 (phosphatidylethanolamine, n-C16:0) (periplasm), EC 3.1.1.32
   H2O + Phosphatidylethanolamine (dihexadecanoyl, n-C16:0) -> 2-Acyl-sn-glycero-3-phosphoethanolamine (n-C16:0) + H+ + Hexadecanoate (n-C16:0)  (periplasm)
   Genes: MMEL_RS0107615 [WP_010236724_1]

135. Phospholipase A1 (phosphatidylethanolamine, n-C16:1) (periplasm)
   H2O + Phosphatidylethanolamine (dihexadec-9enoyl, n-C16:1) -> 2-Acyl-sn-glycero-3-phosphoethanolamine (n-C16:1) + H+ + Hexadecenoate (n-C16:1)  (periplasm)
   Genes: MMEL_RS0107615 [WP_010236724_1]

136. Phospholipase A1 (phosphatidylethanolamine, n-C18:0) (periplasm), EC 3.1.1.32
   H2O + Phosphatidylethanolamine (dioctadecanoyl, n-C18:0) -> 2-Acyl-sn-glycero-3-phosphoethanolamine (n-C18:0) + H+ + Octadecanoate (n-C18:0)  (periplasm)
   Genes: MMEL_RS0107615 [WP_010236724_1]

137. Phospholipase A1 (phosphatidylethanolamine, n-C18:1) (periplasm)
   H2O + Phosphatidylethanolamine (dioctadec-11-enoyl, n-C18:1) -> 2-Acyl-sn-glycero-3-phosphoethanolamine (n-C18:1) + H+ + Octadecenoate (n-C18:1)  (periplasm)
   Genes: MMEL_RS0107615 [WP_010236724_1]

Genes: MMEL_RS0114195, plsX, MMEL_RS0114240, MMEL_RS0106245, plsY, WP_010238283.1, cls, MMEL_RS0114045, MMEL_RS0101900, WP_010233175.1, MMEL_RS0113110, pgsA, MMEL_RS0107615, MMEL_RS0114000

Subsystem: Glycerophospholipid metabolism